Organism: Micrococcus flavus. Proteins placed by automatic annotation (unreviewed entries).

Sub-pathway: L-homocysteine from S-adenosyl-L-homocysteine
Step 1 of 1: adenosylhomocysteinase (EC 3.13.2.1). Genes: ahcY (BJ976_001664, A0A7W7L436)
  S-adenosyl-L-homocysteine + H2O = L-homocysteine + adenosine [RHEA:21708]

Pathway: L-homocysteine biosynthesis (amino-acid biosynthesis) in Micrococcus flavus.
